Organism: Cobetia marina JCM 21022, genome GCF_001720485.1 (Gammaproteobacteria); 7 of 12 orthologous groups of one pathway present.

- ribA, GTP cyclohydrolase II (COG0807; EC 3.5.4.25): BFX80_RS04465 (WP_077374998.1, 382 aa), BFX80_RS17265 (WP_077379640.1, 211 aa)
- RibD1, Diaminohydroxyphosphoribosylaminopyrimidine deaminase (COG0117; EC 3.5.4.26): BFX80_RS04460 (WP_240499672.1, 380 aa)
- RibD2, 5-amino-6-(5-phosphoribosylamino)uracil reductase (COG1985; EC 1.1.1.193): BFX80_RS04460 (WP_240499672.1, 380 aa)
- RibB, 3,4-dihydroxy-2-butanone 4-phosphate synthase (COG0108; EC 4.1.99.12): BFX80_RS04465 (WP_077374998.1, 382 aa)
- RibE, 6,7-dimethyl-8-ribityllumazine synthase (COG0054; EC 2.5.1.78): BFX80_RS04470 (WP_043331374.1, 160 aa)
- RibC, Riboflavin synthase (COG0307; EC 2.5.1.9): BFX80_RS05430 (WP_084208141.1, 203 aa)
- RibF1, FAD synthase (COG0196; EC 2.7.7.2): BFX80_RS00900 (WP_077373426.1, 376 aa)
Not found in this genome: gch3 (COG2429), ArfB (COG1402), RibCA (COG1731), RifK (COG1339), RibL (COG0615)

Pathway or system: Riboflavin/FAD biosynthesis.
